Tetrahydrofolate interconversion in Synchytrium microbalum

Class: One-carbon metabolism. Proteins placed by automatic annotation (unreviewed entries).

Member: glycine hydroxymethyltransferase (EC 2.1.2.1). Genes: SmJEL517_g04602 (A0A507BTC8), SmJEL517_g02586 (A0A507CBD2)
  (6R)-5,10-methylene-5,6,7,8-tetrahydrofolate + glycine + H2O = (6S)-5,6,7,8-tetrahydrofolate + L-serine [RHEA:15481]
Other members. Genes: SmJEL517_g06054 (A0A507BX46), SmJEL517_g01726 (A0A507CEL0)
